Pantothenate and CoA biosynthesis - Mesobacillus jeotgali
KEGG pathway mjo00770
Organism: Mesobacillus jeotgali (Prokaryotes > Bacteria > Bacilli > Mesobacillus)
Derived from the reference map by orthology, which does not show that the pathway is active here.
Class: Metabolism > Metabolism of cofactors and vitamins

Pantothenate biosynthesis, valine/L-aspartate => pantothenate (module M00119, complete in this genome)
1. L-Valine <=> 3-Methyl-2-oxobutanoic acid. L-Valine + 2-Oxoglutarate <=> 3-Methyl-2-oxobutanoic acid + L-Glutamate (R01214, EC 2.6.1.42). Catalysed by branched-chain amino acid aminotransferase: ilvE (FOF60_02880), ilvE (FOF60_18230).
2. 3-Methyl-2-oxobutanoic acid => 2-Dehydropantoate. 5,10-Methylenetetrahydrofolate + 3-Methyl-2-oxobutanoic acid + H2O <=> Tetrahydrofolate + 2-Dehydropantoate (R01226, EC 2.1.2.11). Catalysed by 3-methyl-2-oxobutanoate hydroxymethyltransferase: panB (FOF60_15925).
3. 2-Dehydropantoate <=> (R)-Pantoate. (R)-Pantoate + NADP+ <=> 2-Dehydropantoate + NADPH + H+ (R02472, EC 1.1.1.169). Catalysed by 2-dehydropantoate 2-reductase: FOF60_04650, FOF60_08210.
4. New starting compound: L-Aspartate => beta-Alanine. L-Aspartate <=> beta-Alanine + CO2 (R00489, EC 4.1.1.11). Catalysed by aspartate 1-decarboxylase: panD (FOF60_15915).
5. (R)-Pantoate + beta-Alanine => Pantothenate. ATP + (R)-Pantoate + beta-Alanine <=> AMP + Diphosphate + Pantothenate (R02473, EC 6.3.2.1). Catalysed by pantoate--beta-alanine ligase: panC (FOF60_15920).

Coenzyme A biosynthesis, pantothenate => CoA (module M00120, complete in this genome)
1. Pantothenate => D-4'-Phosphopantothenate. ATP + Pantothenate <=> ADP + D-4'-Phosphopantothenate (R03018, EC 2.7.1.33). Catalysed by type III pantothenate kinase: FOF60_00425.
2. D-4'-Phosphopantothenate => (R)-4'-Phosphopantothenoyl-L-cysteine. CTP + D-4'-Phosphopantothenate + L-Cysteine <=> CMP + Diphosphate + (R)-4'-Phosphopantothenoyl-L-cysteine (R04231, EC 6.3.2.5). Catalysed by phosphopantothenoylcysteine decarboxylase / phosphopantothenate---cysteine ligase: coaBC (FOF60_08480).
3. (R)-4'-Phosphopantothenoyl-L-cysteine => Pantetheine 4'-phosphate. (R)-4'-Phosphopantothenoyl-L-cysteine <=> Pantetheine 4'-phosphate + CO2 (R03269, EC 4.1.1.36). Catalysed by phosphopantothenoylcysteine decarboxylase / phosphopantothenate---cysteine ligase: coaBC.
4. Pantetheine 4'-phosphate <=> Dephospho-CoA. ATP + Pantetheine 4'-phosphate <=> Diphosphate + Dephospho-CoA (R03035, EC 2.7.7.3). Catalysed by pantetheine-phosphate adenylyltransferase: coaD (FOF60_08145).
5. Dephospho-CoA => CoA. ATP + Dephospho-CoA <=> ADP + CoA (R00130, EC 2.7.1.24). Catalysed by dephospho-CoA kinase: coaE (FOF60_18515).

Further reactions
- 3-Aminopropanal => beta-Alanine. 3-Aminopropanal + NAD+ + H2O <=> beta-Alanine + NADH + H+ (R00904, EC 1.2.1.3). Catalysed by aldehyde dehydrogenase (NAD+): FOF60_09370, FOF60_12590.
- CoA + Apo-[acyl-carrier protein] => Acyl-carrier protein + Adenosine 3',5'-bisphosphate. CoA + Apo-[acyl-carrier protein] <=> Adenosine 3',5'-bisphosphate + Acyl-carrier protein (R01625, EC 2.7.8.7). Catalysed by holo-[acyl-carrier protein] synthase: acpS (FOF60_01190).
- Pyruvate => (S)-2-Acetolactate. (S)-2-Acetolactate + CO2 <=> 2 Pyruvate (R00226, EC 2.2.1.6). Catalysed by acetolactate synthase I/II/III large subunit: ilvB (FOF60_02890), FOF60_10250, ilvB (FOF60_18225); acetolactate synthase I/III small subunit: ilvN (FOF60_02895), ilvN (FOF60_18220).
- (S)-2-Acetolactate => (R)-2,3-Dihydroxy-3-methylbutanoate. (R)-2,3-Dihydroxy-3-methylbutanoate + NADP+ <=> (S)-2-Acetolactate + NADPH + H+ (R04439, EC 1.1.1.86). Catalysed by ketol-acid reductoisomerase: ilvC (FOF60_02900), ilvC (FOF60_18215).
- (R)-2,3-Dihydroxy-3-methylbutanoate => 3-Methyl-2-oxobutanoic acid. (R)-2,3-Dihydroxy-3-methylbutanoate <=> 3-Methyl-2-oxobutanoic acid + H2O (R04441, EC 4.2.1.9). Catalysed by dihydroxy-acid dehydratase: ilvD (FOF60_02885), ilvD (FOF60_15540).
- Pantetheine => Pantetheine 4'-phosphate. ATP + Pantetheine <=> ADP + Pantetheine 4'-phosphate (R02971, EC 2.7.1.33). Catalysed by type III pantothenate kinase: FOF60_00425.
- N-((R)-Pantothenoyl)-L-cysteine => (R)-4'-Phosphopantothenoyl-L-cysteine. ATP + N-((R)-Pantothenoyl)-L-cysteine <=> ADP + (R)-4'-Phosphopantothenoyl-L-cysteine (R04391, EC 2.7.1.33). Catalysed by type III pantothenate kinase: FOF60_00425.

Modules complete in this genome
- Valine/isoleucine biosynthesis, pyruvate => valine / 2-oxobutanoate => isoleucine (M00019)
- Pantothenate biosynthesis, valine/L-aspartate => pantothenate (M00119)
- Coenzyme A biosynthesis, pantothenate => CoA (M00120)
